Organism: Citrus clementina
Source: MapMan bin assignment (PLAZA 5.0)

Factor (1):
LOC18035021

Factor (1):
- LOC18044053 (protein CHROMATIN REMODELING 20)

MapMan bin: Chromatin organisation > nucleosome remodeling > other chromatin remodeling activities > Rad54-like group
Identifier: 12.4.8.1
Parent bin: Chromatin organisation > nucleosome remodeling > other chromatin remodeling activities
Child terms with annotated genes: Chromatin organisation > nucleosome remodeling > other chromatin remodeling activities > Rad54-like group > chromatin remodeling factor (RAD54) (1); Chromatin organisation > nucleosome remodeling > other chromatin remodeling activities > Rad54-like group > chromatin remodeling factor (ATRX) (1)
